Organism: Roseateles chitinivorans. Proteins placed by automatic annotation (unreviewed entries).

Member: acyl phosphate:glycerol-3-phosphate acyltransferase (EC 2.3.1.275). Genes: plsY (CS062_14175, A0A2G9C831)
  an acyl phosphate + sn-glycerol 3-phosphate = a 1-acyl-sn-glycero-3-phosphate + phosphate [RHEA:34075]
Member: phosphate acyltransferase (EC 2.3.1.274). Genes: plsX (CS062_01150, A0A2G9CFG1)
  a fatty acyl-[ACP] + phosphate = an acyl phosphate + holo-[ACP] [RHEA:42292]

Pathway: phospholipid metabolism (lipid metabolism) in Roseateles chitinivorans.
